Dimethylallyl diphosphate biosynthesis in Aspergillus hiratsukae

Class: Isoprenoid biosynthesis. Proteins placed by automatic annotation (unreviewed entries).

Sub-pathway: dimethylallyl diphosphate from isopentenyl diphosphate
Step 1 of 1: isopentenyl-diphosphate Delta-isomerase (EC 5.3.3.2). Genes: CNMCM5793_005072 (A0A8H6QDW8)
  isopentenyl diphosphate = dimethylallyl diphosphate [RHEA:23284]
